Cellular respiration > glycolysis > cytosolic glycolysis > triose-phosphate isomerase
Helianthus annuus, MapMan bin assignment (PLAZA 5.0)

Identifier: 2.1.1.3
Parent bin: Cellular respiration > glycolysis > cytosolic glycolysis

Genes assigned to this bin (3):
- HanXRQChr06g0184891
- HanXRQChr08g0215681
- HanXRQChr14g0428971
